# Lysine biosynthesis - Thiomicrolovo zhangzhouensis
KEGG pathway tzh00300
Organism: Thiomicrolovo zhangzhouensis (Prokaryotes > Bacteria > Campylobacterota > Thiomicrolovo)
The steps and any description are KEGG's general ones. This genome's genes are matched to them by orthology.
Only part of this genome's gene assignments is listed here.
Class: Metabolism > Amino acid metabolism

Lysine biosynthesis, succinyl-DAP pathway, aspartate => lysine (module M00016, complete in this genome):
1. L-Aspartate => 4-Phospho-L-aspartate. Reaction R00480.
2. 4-Phospho-L-aspartate => L-Aspartate 4-semialdehyde. Reaction R02291.
3. L-Aspartate 4-semialdehyde => (2S,4S)-4-Hydroxy-2,3,4,5-tetrahydrodipicolinate. L-Aspartate 4-semialdehyde + Pyruvate <=> (2S,4S)-4-Hydroxy-2,3,4,5-tetrahydrodipicolinate + H2O (R10147, EC 4.3.3.7). Catalysed by 4-hydroxy-tetrahydrodipicolinate synthase: dapA (WCX18_04215).
4. (2S,4S)-4-Hydroxy-2,3,4,5-tetrahydrodipicolinate => 2,3,4,5-Tetrahydrodipicolinate. 2,3,4,5-Tetrahydrodipicolinate + NAD+ + H2O <=> (2S,4S)-4-Hydroxy-2,3,4,5-tetrahydrodipicolinate + NADH + H+ (R04198, EC 1.17.1.8). Catalysed by 4-hydroxy-tetrahydrodipicolinate reductase: dapB (WCX18_11760). Alternatively: 2,3,4,5-Tetrahydrodipicolinate + NADP+ + H2O <=> (2S,4S)-4-Hydroxy-2,3,4,5-tetrahydrodipicolinate + NADPH + H+ (R04199, EC 1.17.1.8). Catalysed by 4-hydroxy-tetrahydrodipicolinate reductase: dapB.
5. 2,3,4,5-Tetrahydrodipicolinate => N-Succinyl-2-L-amino-6-oxoheptanedioate. Reaction R04365.
6. N-Succinyl-2-L-amino-6-oxoheptanedioate <=> N-Succinyl-LL-2,6-diaminoheptanedioate. Reaction R04475.
7. N-Succinyl-LL-2,6-diaminoheptanedioate => LL-2,6-Diaminoheptanedioate. N-Succinyl-LL-2,6-diaminoheptanedioate + H2O <=> Succinate + LL-2,6-Diaminoheptanedioate (R02734, EC 3.5.1.18). Catalysed by succinyl-diaminopimelate desuccinylase: dapE (WCX18_03900).
8. LL-2,6-Diaminoheptanedioate <=> meso-2,6-Diaminoheptanedioate (R02735, EC 5.1.1.7). Catalysed by diaminopimelate epimerase: dapF (WCX18_01235).
9. meso-2,6-Diaminoheptanedioate => L-Lysine. meso-2,6-Diaminoheptanedioate <=> L-Lysine + CO2 (R00451, EC 4.1.1.20). Catalysed by diaminopimelate decarboxylase: lysA (WCX18_10665).

Further reactions:
* meso-2,6-Diaminoheptanedioate => UDP-N-acetylmuramoyl-L-alanyl-gamma-D-glutamyl-meso-2,6-diaminopimelate. ATP + UDP-N-acetylmuramoyl-L-alanyl-D-glutamate + meso-2,6-Diaminoheptanedioate <=> ADP + Orthophosphate + UDP-N-acetylmuramoyl-L-alanyl-gamma-D-glutamyl-meso-2,6-diaminopimelate (R02788, EC 6.3.2.13). Catalysed by UDP-N-acetylmuramoyl-L-alanyl-D-glutamate--2,6-diaminopimelate ligase: WCX18_11885.
* UDP-N-acetylmuramoyl-L-alanyl-gamma-D-glutamyl-meso-2,6-diaminopimelate => UDP-N-acetylmuramoyl-L-alanyl-D-glutamyl-6-carboxy-L-lysyl-D-alanyl-D-alanine. ATP + UDP-N-acetylmuramoyl-L-alanyl-gamma-D-glutamyl-meso-2,6-diaminopimelate + D-Alanyl-D-alanine <=> ADP + Orthophosphate + UDP-N-acetylmuramoyl-L-alanyl-D-glutamyl-6-carboxy-L-lysyl-D-alanyl-D-alanine (R04617, EC 6.3.2.10). Catalysed by UDP-N-acetylmuramoyl-tripeptide--D-alanyl-D-alanine ligase: murF (WCX18_04280).

Modules complete in this genome:
* Lysine biosynthesis, succinyl-DAP pathway, aspartate => lysine (M00016)
